# Vancomycin resistance - Emticicia sp. 21SJ11W-3
KEGG pathway emz01502
Organism: Emticicia sp. 21SJ11W-3 (Prokaryotes > Bacteria > Bacteroidota > Emticicia)
Genes are placed on KEGG's reference pathway by orthology. The organism may not use every step.
Class: Human Diseases > Drug resistance: antimicrobial

Vancomycin (VCM) is a glycopeptide antibiotic agent that inhibits the synthesis of peptidolgycan in the production of bacterial cell walls. It is active in most Gram-positive bacteria and acts by binding to the D-Ala-D-Ala C-terminus of pentapeptide, thus blocking the addition of subunits to the peptidoglycan backbone. The resistance to VCM was first described among enterococci in the late 1980s in Europe. Subsequently, vancomycin-resistant enteococci (VRE) have been observed in many countries. The genes encoding resistance are carried on plasmids that can tranfer themselves from cell to cell and on tranponsons that can jump from plamids to the chromosome. Up to now, at least six resistance operon types are characterized, namely VanA, VanB, VanC, VanD, VanE and VanG. The VanA and VanB operons are detected on plasmids or in the chromosome, whereas the rest are found in the chromosome. In addition, Streptomyces, which is non-pathogenic, non-glycopeptide-producing actinomycete, also shows high-level resistance to VCM. In Streptomyces, novel genes (vanK and vanJ) are characterized with no counterparts found in the resistance clusters of pathogenic bacteria. The expression of vancomycin resistance pathway is induced by the VanS-VanR two component system, and D-Ala-D-Lac or D-Ala-D-Ser dipsipeptides are formed in place of D-Ala-D-Ala dipeptide. Thus, VCM cannot bind to pentadepsipeptide[D-Lac] or pentadepsipeptide[D-Ser]. The D-Ala-D-Lac variation shows high levels of resistance to VCM, especially in VanA type, wheras the D-Ala-D-Ser variation shows low levels of resistance. The modified pepidoglycan can interact with cross-linking enzymes (PBPs), thus cell wall is successfully formed.

Genes
* MB380_07675: M15 family metallopeptidase [K08641; EC 3.4.13.22]
* MB380_14365: D-alanine--D-alanine ligase [K01921; EC 6.3.2.4]
* MB380_16565: bifunctional UDP-N-acetylmuramoyl-tripeptide:D-alanyl-D-alanine ligase/alanine racemase [K01798; EC 5.1.1.1, 6.3.2.10]
* MB380_00225: UDP-N-acetylmuramoyl-tripeptide--D-alanyl-D-alanine ligase [K01929; EC 6.3.2.10]
* mraY (MB380_00425): phospho-N-acetylmuramoyl-pentapeptide-transferase [K01000; EC 2.7.8.13]
* murG (MB380_19510): undecaprenyldiphospho-muramoylpentapeptide beta-N-acetylglucosaminyltransferase [K02563; EC 2.4.1.227]
